L-isoleucine biosynthesis in Mycoplana azooxidifex

Class: Amino-acid biosynthesis. Proteins placed by automatic annotation (unreviewed entries).

Sub-pathway: 2-oxobutanoate from L-threonine
Step 1 of 1: threonine ammonia-lyase (EC 4.3.1.19). Genes: ilvA (GGQ64_003117, A0A7W6D710)
  L-threonine = 2-oxobutanoate + NH4(+) [RHEA:22108]

Sub-pathway: 2-oxobutanoate from pyruvate
Step 1 of 3: (R)-citramalate synthase (EC 2.3.3.21). Genes: GGQ64_003980 (A0A7W6D8P5)
  pyruvate + acetyl-CoA + H2O = (3R)-citramalate + CoA + H(+) [RHEA:19045]

Sub-pathway: L-isoleucine from 2-oxobutanoate
Step 1 of 4: acetolactate synthase (EC 2.2.1.6). Genes: GGQ64_000461 (A0A7W6D6U3), GGQ64_000462 (A0A7W6GGU9)
  2 pyruvate + H(+) = (2S)-2-acetolactate + CO2 [RHEA:25249]
Step 2 of 4: ketol-acid reductoisomerase (NADP(+)) (EC 1.1.1.86); ketol-acid reductoisomerase [NAD(P)(+)] (EC 1.1.1.383). Genes: ilvC (GGQ64_000439, A0A7W6D209)
  (2R)-2,3-dihydroxy-3-methylbutanoate + NADP(+) = (2S)-2-acetolactate + NADPH + H(+) [RHEA:22068]
  (2R,3R)-2,3-dihydroxy-3-methylpentanoate + NADP(+) = (S)-2-ethyl-2-hydroxy-3-oxobutanoate + NADPH + H(+) [RHEA:13493]
Step 3 of 4: dihydroxy-acid dehydratase (EC 4.2.1.9). Genes: ilvD (GGQ64_002611, A0A7W6GJC1)
  (2R)-2,3-dihydroxy-3-methylbutanoate = 3-methyl-2-oxobutanoate + H2O [RHEA:24809]
  (2R,3R)-2,3-dihydroxy-3-methylpentanoate = (S)-3-methyl-2-oxopentanoate + H2O [RHEA:27694]
Step 4 of 4: branched-chain-amino-acid transaminase (EC 2.6.1.42). Genes: ilvE (GGQ64_004263, A0A7W6DAB4)
  L-isoleucine + 2-oxoglutarate = (S)-3-methyl-2-oxopentanoate + L-glutamate [RHEA:24801]
  L-leucine + 2-oxoglutarate = 4-methyl-2-oxopentanoate + L-glutamate [RHEA:18321]
  L-valine + 2-oxoglutarate = 3-methyl-2-oxobutanoate + L-glutamate [RHEA:24813]
